A KEGG organism pathway
Organism: Aquitalea sp. USM4 (Prokaryotes > Bacteria > Betaproteobacteria > Aquitalea)
Projected from a reference pathway through KEGG orthologs, so not all of it need apply to this organism.

Reaction sequence 1:
Step 1: Acetyl-CoA <=> Acetyl phosphate. Acetyl-CoA + Orthophosphate <=> CoA + Acetyl phosphate (R00230, EC 2.3.1.8). Catalysed by phosphate acetyltransferase: DKK66_11125; phosphate acetyltransferase: DKK66_15880.
Step 2: Acetyl phosphate <=> Acetate. ATP + Acetate <=> ADP + Acetyl phosphate (R00315, EC 2.7.2.1). Catalysed by acetate kinase: DKK66_11120, DKK66_15885.

Further reactions:
  L-Glutamate => 2-Oxoglutarate. L-Glutamate + NAD+ + H2O <=> 2-Oxoglutarate + Ammonia + NADH + H+ (R00243, EC 1.4.1.2). Catalysed by glutamate dehydrogenase: DKK66_01040.
  Taurine => 5-L-Glutamyl-taurine. (5-L-Glutamyl)-peptide + Taurine <=> Peptide + 5-L-Glutamyl-taurine (R01687, EC 2.3.2.2). Catalysed by gamma-glutamyltranspeptidase / glutathione hydrolase: ggt (DKK66_06295).
  Taurine => Aminoacetaldehyde + Sulfite. Taurine + 2-Oxoglutarate + Oxygen <=> Sulfite + Aminoacetaldehyde + Succinate + CO2 (R05320, EC 1.14.11.17). Catalysed by taurine dioxygenase: DKK66_15580.
  L-Alanine <=> Pyruvate. L-Alanine + NAD+ + H2O <=> Pyruvate + Ammonia + NADH + H+ (R00396, EC 1.4.1.1). Catalysed by alanine dehydrogenase: ald (DKK66_00515).

Name of this pathway: Taurine and hypotaurine metabolism - Aquitalea sp. USM4
KEGG pathway aqs00430
Class: Metabolism > Metabolism of other amino acids

Modules complete in this genome:
  Phosphate acetyltransferase-acetate kinase pathway, acetyl-CoA => acetate (M00579)
